Organism: Bos taurus

Inferred computationally, by protein orthology, from the curated human pathway; names of forms and residue numbers follow that pathway's proteins.

Steps, following the curated links (steps without a link are placed after those that make their inputs):

Step 1: CASP4 binds exposed LPS on the bacterial surface
Equation: LPS:(GBP1:GBP2:GBP3:GBP4) oligomer + CASP4(?-377) → CASP4:LPS:(GBP1:GBP2:GBP3:GBP4:GDP) oligomer
Compartment: cytosol
Where:
  CASP4:LPS:(GBP1:GBP2:GBP3:GBP4:GDP) oligomer = complex of LPS:(GBP1:GBP2:GBP3:GBP4) oligomer, CASP4(?-377)
Evidence (PubMed): 30696842, 37993714, 25119034, 32554464, 32541830, 37558421, 27383986, 32581219, 38103201, 37074641, 27281216, 27418190, 27339137, 37993712, 35458656, 36624349, 34671164, 26375259, 32109412, 37023136, 30003588, 28409545, 38837391
Follows, from another pathway: GBP1:GBP2:GBP3:GBP4 forms higher-order structures
Leads to: step 2

Step 2: CASP4 forms dimers on the bacterial surface
Equation: CASP4(?-377) + CASP4:LPS:(GBP1:GBP2:GBP3:GBP4:GDP) oligomer → 2xCASP4:LPS:(GBP1:GBP2:GBP3:GBP4:GDP) oligomer
Compartment: cytosol
Negative regulators: CASP4:SERPINB1
Where:
  2xCASP4:LPS:(GBP1:GBP2:GBP3:GBP4:GDP) oligomer = complex of LPS:(GBP1:GBP2:GBP3:GBP4) oligomer, 2 CASP4(?-377)
  CASP4:SERPINB1 = complex of SERPINB1, CASP4(?-377)
Evidence (PubMed): 25119034, 34916628, 30692621

Step 3: CASP4 binds LPS micelles
Equation: LPS micelles [bacterial outer membrane vesicle] + CASP4(?-377) [cytosol] → CASP4:LPS micelles [cytosol]
Where:
  LPS micelles = lipopolysaccharide
  CASP4:LPS micelles = complex of LPS micelles, CASP4(?-377)
Evidence (PubMed): 37993714, 30696842, 30694581, 25119034, 32554464, 37558421, 27383986, 38103201, 26375003, 27281216, 27418190, 27339137, 37993712, 35155966, 35458656, 36624349, 34671164, 26375259, 32109412, 30003588, 28409545, 38837391
Leads to: step 4

Step 4: CASP4 dimerizes
Equation: CASP4(?-377) + CASP4:LPS micelles → 2xCASP4:LPS micelles
Compartment: cytosol
Negative regulators: CASP4:SERPINB1
Where:
  2xCASP4:LPS micelles = complex of LPS micelles, 2 CASP4(?-377)
Evidence (PubMed): 25119034, 34916628, 30692621, 26750439, 28409545

Step 5: SERPINB1 binds CASP4
Equation: SERPINB1 + CASP4(?-377) → CASP4:SERPINB1
Compartment: cytosol
Evidence (PubMed): 30692621

Participating genes (2): CASP4, SERPINB1

These steps make up the pathway: CASP4 inflammasome assembly
Reactome R-BTA-9948001; GO: non-canonical inflammasome complex assembly (GO:0160075)

Parent pathway: Activation of inflammatory caspases

Evidence (PubMed): 30694581, 32554464, 32541830, 25964352, 37558421, 27418190, 35155966, 35458656, 36624349, 32109412, 30003588, 28409545, 30696842, 37993714, 25119034, 27383986, 29177860, 32581219, 38103201, 26375003, 27281216, 27339137, 37993712, 26375259, 34671164, 38837391